Pathway: Selenocompound metabolism - Brucella microti
KEGG pathway bmr00450
Organism: Brucella microti (Prokaryotes > Bacteria > Alphaproteobacteria > Brucella)
Derived from the reference map by orthology, which does not show that the pathway is active here.
Class: Metabolism > Metabolism of other amino acids

[Reactions]
* L-Selenocysteine => L-Alanine + Hydrogen selenide. L-Selenocysteine + Reduced acceptor <=> Hydrogen selenide + L-Alanine + Acceptor (R03599, EC 4.4.1.16). Catalysed by cysteine desulfurase / selenocysteine lyase: sufS (BMI_I932).
* Selenate => Adenylyl selenate. ATP + Selenate <=> Diphosphate + Adenylyl selenate (R04929, EC 2.7.7.4). Catalysed by bifunctional enzyme CysN/CysC: cysNC (BMI_I197); sulfate adenylyltransferase subunit 2: cysD (BMI_I196).
* L-Selenocystathionine => Selenohomocysteine. L-Selenocystathionine + H2O <=> Selenohomocysteine + Ammonia + Pyruvate (R04941, EC 4.4.1.13). Catalysed by cysteine-S-conjugate beta-lyase: metC (BMI_I737).
* Selenohomocysteine => L-Selenomethionine. Selenohomocysteine + 5-Methyltetrahydropteroyltri-L-glutamate <=> L-Selenomethionine + Tetrahydropteroyltri-L-glutamate (R09365, EC 2.1.1.13). Catalysed by 5-methyltetrahydrofolate--homocysteine methyltransferase: metH (BMI_I191).
* L-Selenomethionine => Methaneselenol. L-Selenomethionine + H2O <=> Methaneselenol + Ammonia + 2-Oxobutanoate (R04770, EC 4.4.1.11). Catalysed by methionine-gamma-lyase: BMI_I1987.
* L-Selenomethionine => Selenomethionyl-tRNA(Met). ATP + L-Selenomethionine + tRNA(Met) <=> AMP + Diphosphate + Selenomethionyl-tRNA(Met) (R04773, EC 6.1.1.10). Catalysed by methionyl-tRNA synthetase: metG (BMI_I996).
* Selenite => Hydrogen selenide. Hydrogen selenide + 3 NADP+ + 3 H2O <=> Selenite + 3 NADPH + 5 H+ (R03596, EC 1.8.1.9). Catalysed by thioredoxin reductase (NADPH): trxB (BMI_I1513).
* Methylselenic acid => Methaneselenol. 2 NADPH + 2 H+ + Methylselenic acid <=> 2 NADP+ + 2 H2O + Methaneselenol (R09372, EC 1.8.1.9). Catalysed by thioredoxin reductase (NADPH): trxB.
